EMBL GEMs Zobellia galactanivorans DsiJT: Glyoxylate and dicarboxylate metabolism
Organism: Zobellia galactanivorans DsiJT
4 reactions and 4 genes.
The model file names no subsystems; reactions are grouped by the subsystem or pathway that their identifiers have in BiGG, VMH, KEGG or MetaCyc, so a group may be only a fragment of its pathway.

1. Formate Dehydrogenase (ferrocytochrome c6) (periplasm)
   Formate [cytosol] + 2 Ferricytochrome c6 [periplasm] => CO2 [cytosol] + H+ [cytosol] + 2 Ferrocytochrome c6 [periplasm]

2. Glycolate oxidase, EC 1.1.3.15
   Glycolate + O2 => Glyoxylate + Hydrogen peroxide  (cytosol)

3. Glyoxylate oxidase
   Glyoxylate + H2O + Nicotinamide adenine dinucleotide => 2 H+ + Nicotinamide adenine dinucleotide - reduced + Oxalate  (cytosol)
   Genes: WP_013994103.1 or WP_013994488.1 or WP_013995803.1

4. Glycine oxidase, EC 1.4.3.19, 1.4.3.3
   Glycine + H2O + O2 => Glyoxylate + Hydrogen peroxide + Ammonium  (cytosol)
   Genes: WP_013992513.1

Genes: WP_013994103.1, WP_013994488.1, WP_013995803.1, WP_013992513.1